A KEGG organism pathway
Organism: Thermatribacter velox (Prokaryotes > Bacteria > Atribacterota > Thermatribacter)
Genes are placed on KEGG's reference pathway by orthology. The organism may not use every step.
Only part of this genome's gene assignments is listed here.

## Reaction sequence 1
1. Acetyl-[acyl-carrier protein] + Malonyl-[acyl-carrier protein] => Acetoacetyl-[acp]. Acetyl-[acyl-carrier protein] + Malonyl-[acyl-carrier protein] <=> Acetoacetyl-[acp] + CO2 + Acyl-carrier protein (R04355, EC 2.3.1.179). Catalysed by 3-oxoacyl-[acyl-carrier-protein] synthase II: fabF (QBE54_07455).
2. Acetoacetyl-[acp] <=> (3R)-3-Hydroxybutanoyl-[acyl-carrier protein]. (3R)-3-Hydroxybutanoyl-[acyl-carrier protein] + NADP+ <=> Acetoacetyl-[acp] + NADPH + H+ (R04533, EC 1.1.1.100). Catalysed by 3-oxoacyl-[acyl-carrier protein] reductase: QBE54_07975.
3. (3R)-3-Hydroxybutanoyl-[acyl-carrier protein] <=> But-2-enoyl-[acyl-carrier protein]. (3R)-3-Hydroxybutanoyl-[acyl-carrier protein] <=> But-2-enoyl-[acyl-carrier protein] + H2O (R04428, EC 4.2.1.59). Catalysed by 3-hydroxyacyl-[acyl-carrier-protein] dehydratase: fabZ (QBE54_07465).
4. But-2-enoyl-[acyl-carrier protein] <=> Butyryl-[acp]. Butyryl-[acp] + NAD+ <=> But-2-enoyl-[acyl-carrier protein] + NADH + H+ (R04429, EC 1.3.1.9). Catalysed by enoyl-[acyl-carrier protein] reductase II: fabK (QBE54_06250).
5. Butyryl-[acp] + Malonyl-[acyl-carrier protein] => 3-Oxohexanoyl-[acp]. Butyryl-[acp] + Malonyl-[acyl-carrier protein] <=> 3-Oxohexanoyl-[acp] + CO2 + Acyl-carrier protein (R04952, EC 2.3.1.179). Catalysed by 3-oxoacyl-[acyl-carrier-protein] synthase II: fabF.
6. 3-Oxohexanoyl-[acp] <=> (3R)-3-Hydroxyhexanoyl-[acyl-carrier protein]. (3R)-3-Hydroxyhexanoyl-[acyl-carrier protein] + NADP+ <=> 3-Oxohexanoyl-[acp] + NADPH + H+ (R04953, EC 1.1.1.100). Catalysed by 3-oxoacyl-[acyl-carrier protein] reductase: QBE54_07975.
7. (3R)-3-Hydroxyhexanoyl-[acyl-carrier protein] <=> trans-Hex-2-enoyl-[acp]. (3R)-3-Hydroxyhexanoyl-[acyl-carrier protein] <=> trans-Hex-2-enoyl-[acp] + H2O (R04954, EC 4.2.1.59). Catalysed by 3-hydroxyacyl-[acyl-carrier-protein] dehydratase: fabZ.
8. trans-Hex-2-enoyl-[acp] <=> Hexanoyl-[acp]. Hexanoyl-[acp] + NAD+ <=> trans-Hex-2-enoyl-[acp] + NADH + H+ (R04955, EC 1.3.1.9). Catalysed by enoyl-[acyl-carrier protein] reductase II: fabK.
9. Hexanoyl-[acp] + Malonyl-[acyl-carrier protein] => 3-Oxooctanoyl-[acp]. Hexanoyl-[acp] + Malonyl-[acyl-carrier protein] <=> 3-Oxooctanoyl-[acp] + CO2 + Acyl-carrier protein (R04957, EC 2.3.1.179). Catalysed by 3-oxoacyl-[acyl-carrier-protein] synthase II: fabF.
10. 3-Oxooctanoyl-[acp] <=> (3R)-3-Hydroxyoctanoyl-[acyl-carrier protein]. (3R)-3-Hydroxyoctanoyl-[acyl-carrier protein] + NADP+ <=> 3-Oxooctanoyl-[acp] + NADPH + H+ (R04536, EC 1.1.1.100). Catalysed by 3-oxoacyl-[acyl-carrier protein] reductase: QBE54_07975.
11. (3R)-3-Hydroxyoctanoyl-[acyl-carrier protein] <=> trans-Oct-2-enoyl-[acp]. (3R)-3-Hydroxyoctanoyl-[acyl-carrier protein] <=> trans-Oct-2-enoyl-[acp] + H2O (R04537, EC 4.2.1.59). Catalysed by 3-hydroxyacyl-[acyl-carrier-protein] dehydratase: fabZ.
12. trans-Oct-2-enoyl-[acp] <=> Octanoyl-[acp]. Octanoyl-[acp] + NAD+ <=> trans-Oct-2-enoyl-[acp] + NADH + H+ (R04958, EC 1.3.1.9). Catalysed by enoyl-[acyl-carrier protein] reductase II: fabK.
13. Octanoyl-[acp] + Malonyl-[acyl-carrier protein] => 3-Oxodecanoyl-[acp]. Octanoyl-[acp] + Malonyl-[acyl-carrier protein] <=> 3-Oxodecanoyl-[acp] + CO2 + Acyl-carrier protein (R04960, EC 2.3.1.179). Catalysed by 3-oxoacyl-[acyl-carrier-protein] synthase II: fabF.
14. 3-Oxodecanoyl-[acp] <=> (3R)-3-Hydroxydecanoyl-[acyl-carrier protein]. (3R)-3-Hydroxydecanoyl-[acyl-carrier protein] + NADP+ <=> 3-Oxodecanoyl-[acp] + NADPH (R04534, EC 1.1.1.100). Catalysed by 3-oxoacyl-[acyl-carrier protein] reductase: QBE54_07975.
15. (3R)-3-Hydroxydecanoyl-[acyl-carrier protein] <=> trans-Dec-2-enoyl-[acp]. (3R)-3-Hydroxydecanoyl-[acyl-carrier protein] <=> trans-Dec-2-enoyl-[acp] + H2O (R04535, EC 4.2.1.59). Catalysed by 3-hydroxyacyl-[acyl-carrier-protein] dehydratase: fabZ.
16. trans-Dec-2-enoyl-[acp] <=> Decanoyl-[acp]. Decanoyl-[acp] + NAD+ <=> trans-Dec-2-enoyl-[acp] + NADH + H+ (R04961, EC 1.3.1.9). Catalysed by enoyl-[acyl-carrier protein] reductase II: fabK.
17. Decanoyl-[acp] + Malonyl-[acyl-carrier protein] => 3-Oxododecanoyl-[acp]. Decanoyl-[acp] + Malonyl-[acyl-carrier protein] <=> 3-Oxododecanoyl-[acp] + CO2 + Acyl-carrier protein (R04963, EC 2.3.1.179). Catalysed by 3-oxoacyl-[acyl-carrier-protein] synthase II: fabF.
18. 3-Oxododecanoyl-[acp] <=> (3R)-3-Hydroxydodecanoyl-[acyl-carrier protein]. (3R)-3-Hydroxydodecanoyl-[acyl-carrier protein] + NADP+ <=> 3-Oxododecanoyl-[acp] + NADPH + H+ (R04964, EC 1.1.1.100). Catalysed by 3-oxoacyl-[acyl-carrier protein] reductase: QBE54_07975.
19. (3R)-3-Hydroxydodecanoyl-[acyl-carrier protein] <=> trans-Dodec-2-enoyl-[acp]. (3R)-3-Hydroxydodecanoyl-[acyl-carrier protein] <=> trans-Dodec-2-enoyl-[acp] + H2O (R04965, EC 4.2.1.59). Catalysed by 3-hydroxyacyl-[acyl-carrier-protein] dehydratase: fabZ.
20. trans-Dodec-2-enoyl-[acp] <=> Dodecanoyl-[acyl-carrier protein]. Dodecanoyl-[acyl-carrier protein] + NAD+ <=> trans-Dodec-2-enoyl-[acp] + NADH + H+ (R04724, EC 1.3.1.9). Catalysed by enoyl-[acyl-carrier protein] reductase II: fabK.
21. Dodecanoyl-[acyl-carrier protein] + Malonyl-[acyl-carrier protein] => 3-Oxotetradecanoyl-[acp]. Dodecanoyl-[acyl-carrier protein] + Malonyl-[acyl-carrier protein] <=> 3-Oxotetradecanoyl-[acp] + CO2 + Acyl-carrier protein (R04726, EC 2.3.1.179). Catalysed by 3-oxoacyl-[acyl-carrier-protein] synthase II: fabF.
22. 3-Oxotetradecanoyl-[acp] <=> (3R)-3-Hydroxytetradecanoyl-[acyl-carrier protein]. (3R)-3-Hydroxytetradecanoyl-[acyl-carrier protein] + NADP+ <=> 3-Oxotetradecanoyl-[acp] + NADPH + H+ (R04566, EC 1.1.1.100). Catalysed by 3-oxoacyl-[acyl-carrier protein] reductase: QBE54_07975.
23. (3R)-3-Hydroxytetradecanoyl-[acyl-carrier protein] <=> trans-Tetradec-2-enoyl-[acp]. (3R)-3-Hydroxytetradecanoyl-[acyl-carrier protein] <=> trans-Tetradec-2-enoyl-[acp] + H2O (R04568, EC 4.2.1.59). Catalysed by 3-hydroxyacyl-[acyl-carrier-protein] dehydratase: fabZ.
24. trans-Tetradec-2-enoyl-[acp] <=> Tetradecanoyl-[acp]. Tetradecanoyl-[acp] + NAD+ <=> trans-Tetradec-2-enoyl-[acp] + NADH + H+ (R04966, EC 1.3.1.9). Catalysed by enoyl-[acyl-carrier protein] reductase II: fabK.
25. Tetradecanoyl-[acp] + Malonyl-[acyl-carrier protein] => 3-Oxohexadecanoyl-[acp]. Tetradecanoyl-[acp] + Malonyl-[acyl-carrier protein] <=> 3-Oxohexadecanoyl-[acp] + CO2 + Acyl-carrier protein (R04968, EC 2.3.1.179). Catalysed by 3-oxoacyl-[acyl-carrier-protein] synthase II: fabF.
26. 3-Oxohexadecanoyl-[acp] <=> (3R)-3-Hydroxypalmitoyl-[acyl-carrier protein]. (3R)-3-Hydroxypalmitoyl-[acyl-carrier protein] + NADP+ <=> 3-Oxohexadecanoyl-[acp] + NADPH + H+ (R04543, EC 1.1.1.100). Catalysed by 3-oxoacyl-[acyl-carrier protein] reductase: QBE54_07975.
27. (3R)-3-Hydroxypalmitoyl-[acyl-carrier protein] <=> trans-Hexadec-2-enoyl-[acp]. (3R)-3-Hydroxypalmitoyl-[acyl-carrier protein] <=> trans-Hexadec-2-enoyl-[acp] + H2O (R04544, EC 4.2.1.59). Catalysed by 3-hydroxyacyl-[acyl-carrier-protein] dehydratase: fabZ.
28. trans-Hexadec-2-enoyl-[acp] <=> Hexadecanoyl-[acp]. Hexadecanoyl-[acp] + NAD+ <=> trans-Hexadec-2-enoyl-[acp] + NADH + H+ (R04969, EC 1.3.1.9). Catalysed by enoyl-[acyl-carrier protein] reductase II: fabK.

## Further reactions
* Acetyl-CoA <=> Malonyl-CoA. ATP + Acetyl-CoA + HCO3- <=> ADP + Orthophosphate + Malonyl-CoA (R00742, EC 6.4.1.2). Catalysed by acetyl-CoA carboxylase, biotin carboxylase subunit: accC (QBE54_02135).
* Malonyl-CoA => Malonyl-[acyl-carrier protein]. Malonyl-CoA + Acyl-carrier protein <=> CoA + Malonyl-[acyl-carrier protein] (R01626, EC 2.3.1.39). Catalysed by [acyl-carrier-protein] S-malonyltransferase: fabD (QBE54_06255).
* Acyl-[acyl-carrier protein] + Malonyl-[acyl-carrier protein] => 3-Oxoacyl-[acyl-carrier protein]. Acyl-[acyl-carrier protein] + Malonyl-[acyl-carrier protein] <=> 3-Oxoacyl-[acyl-carrier protein] + CO2 + Acyl-carrier protein (R02768, EC 2.3.1.179). Catalysed by 3-oxoacyl-[acyl-carrier-protein] synthase II: fabF.
* 3-Oxoacyl-[acyl-carrier protein] <=> (3R)-3-Hydroxyacyl-[acyl-carrier protein]. (3R)-3-Hydroxyacyl-[acyl-carrier protein] + NADP+ <=> 3-Oxoacyl-[acyl-carrier protein] + NADPH + H+ (R02767, EC 1.1.1.100). Catalysed by 3-oxoacyl-[acyl-carrier protein] reductase: QBE54_07975.
* (3R)-3-Hydroxyacyl-[acyl-carrier protein] <=> trans-2,3-Dehydroacyl-[acyl-carrier protein]. (3R)-3-Hydroxyacyl-[acyl-carrier protein] <=> trans-2,3-Dehydroacyl-[acyl-carrier protein] + H2O (R10208, EC 4.2.1.59). Catalysed by 3-hydroxyacyl-[acyl-carrier-protein] dehydratase: fabZ.
* trans-2,3-Dehydroacyl-[acyl-carrier protein] <=> Acyl-[acyl-carrier protein]. Acyl-[acyl-carrier protein] + NAD+ <=> trans-2,3-Dehydroacyl-[acyl-carrier protein] + NADH + H+ (R01403, EC 1.3.1.9). Catalysed by enoyl-[acyl-carrier protein] reductase II: fabK.
* Hexadecanoyl-[acp] + Malonyl-[acyl-carrier protein] => 3-Oxostearoyl-[acp]. Hexadecanoyl-[acp] + Malonyl-[acyl-carrier protein] <=> 3-Oxostearoyl-[acp] + Acyl-carrier protein + CO2 (R07762, EC 2.3.1.179). Catalysed by 3-oxoacyl-[acyl-carrier-protein] synthase II: fabF.
* 3-Oxostearoyl-[acp] <=> (3R)-3-Hydroxyoctadecanoyl-[acyl-carrier protein]. 3-Oxostearoyl-[acp] + NADPH + H+ <=> (3R)-3-Hydroxyoctadecanoyl-[acyl-carrier protein] + NADP+ (R07763, EC 1.1.1.100). Catalysed by 3-oxoacyl-[acyl-carrier protein] reductase: QBE54_07975.
* (3R)-3-Hydroxyoctadecanoyl-[acyl-carrier protein] <=> (2E)-Octadecenoyl-[acp]. (3R)-3-Hydroxyoctadecanoyl-[acyl-carrier protein] <=> (2E)-Octadecenoyl-[acp] + H2O (R07764, EC 2.3.1.-, 4.2.1.-). Catalysed by 3-hydroxyacyl-[acyl-carrier-protein] dehydratase: fabZ.
* (2E)-Octadecenoyl-[acp] <=> Octadecanoyl-[acyl-carrier protein]. (2E)-Octadecenoyl-[acp] + NADH + H+ <=> Octadecanoyl-[acyl-carrier protein] + NAD+ (R07765, EC 1.3.1.9). Catalysed by enoyl-[acyl-carrier protein] reductase II: fabK.

Name of this pathway: Fatty acid biosynthesis - Thermatribacter velox
KEGG pathway tvx00061
Class: Metabolism > Lipid metabolism

## Modules complete in this genome
* Fatty acid biosynthesis, elongation (M00083)
